Pantothenate/CoA biosynthesis in Tannerella forsythia 92A2

Genome GCF_000238215.1 (Bacteroidota); 8 of 13 orthologous groups present.

- PanB, Ketopantoate hydroxymethyltransferase (COG0413; EC 2.1.2.11): BFO_RS01015 (WP_014223690.1, 273 aa)
- PanE, Ketopantoate reductase (COG1893; EC 1.1.1.169): BFO_RS00605 (WP_014223603.1, 132 aa)
- PanD, Aspartate 1-decarboxylase (COG0853; EC 4.1.1.11): BFO_RS01450 (WP_014223780.1, 116 aa)
- PanC, Pantothenate synthetase (pantoate--beta-alanine ligase, AMP-forming) (COG0414; EC 6.3.2.1): BFO_RS01455 (WP_041590553.1, 279 aa)
- CoaA, Pantothenate kinase (COG1072; EC 2.7.1.33): BFO_RS09790 (WP_014225555.1, 317 aa)
- CoaBC, Phosphopantothenoylcysteine synthetase (COG0452; EC 4.1.1.36;EC 6.3.2.5): BFO_RS10410 (WP_014225677.1, 401 aa)
- CoaD, Phosphopantetheine adenylyltransferase (COG0669; EC 2.7.7.3): BFO_RS04730 (WP_014224496.1, 159 aa)
- CoaE, Dephospho-CoA kinase (COG0237; EC 2.7.1.24): BFO_RS00820 (WP_014223650.1, 194 aa)
Not found in this genome: GadA (COG0076), aPPS (COG1701), PanK (COG5146), PoK (COG1829), CAB4 (COG1019)
